Phosphatidylinositol phosphate biosynthesis in Gouania willdenowi

Class: Phospholipid metabolism. Proteins placed by automatic annotation (unreviewed entries).

Member: phosphatidylinositol-4,5-bisphosphate 3-kinase (EC 2.7.1.153). Genes: pik3cg (A0A8C5HCE7), pik3cd (A0A8C5I421)
  a 1,2-diacyl-sn-glycero-3-phospho-(1D-myo-inositol-4,5-bisphosphate) + ATP = a 1,2-diacyl-sn-glycero-3-phospho-(1D-myo-inositol-3,4,5-trisphosphate) + ADP + H(+) [RHEA:21292]
Member: phosphatidylinositol-4,5-bisphosphate 3-kinase (EC 2.7.1.153); non-specific serine/threonine protein kinase (EC 2.7.11.1); phosphatidylinositol 3-kinase (EC 2.7.1.137); phosphatidylinositol-4-phosphate 3-kinase (EC 2.7.1.154). Genes: pik3cg (A0A8C5HD61)
  a 1,2-diacyl-sn-glycero-3-phospho-(1D-myo-inositol-4,5-bisphosphate) + ATP = a 1,2-diacyl-sn-glycero-3-phospho-(1D-myo-inositol-3,4,5-trisphosphate) + ADP + H(+) [RHEA:21292]
  L-seryl-[protein] + ATP = O-phospho-L-seryl-[protein] + ADP + H(+) [RHEA:17989]
  a 1,2-diacyl-sn-glycero-3-phospho-(1D-myo-inositol) + ATP = a 1,2-diacyl-sn-glycero-3-phospho-(1D-myo-inositol-3-phosphate) + ADP + H(+) [RHEA:12709]
  a 1,2-diacyl-sn-glycero-3-phospho-(1D-myo-inositol 4-phosphate) + ATP = a 1,2-diacyl-sn-glycero-3-phospho-(1D-myo-inositol-3,4-bisphosphate) + ADP + H(+) [RHEA:18373]
Member: phosphatidylinositol-4,5-bisphosphate 3-kinase (EC 2.7.1.153); non-specific serine/threonine protein kinase (EC 2.7.11.1). Genes: pik3cb (A0A8C5EJS6)
  a 1,2-diacyl-sn-glycero-3-phospho-(1D-myo-inositol-4,5-bisphosphate) + ATP = a 1,2-diacyl-sn-glycero-3-phospho-(1D-myo-inositol-3,4,5-trisphosphate) + ADP + H(+) [RHEA:21292]
  L-seryl-[protein] + ATP = O-phospho-L-seryl-[protein] + ADP + H(+) [RHEA:17989]
  1-octadecanoyl-2-(5Z,8Z,11Z,14Z)-eicosatetraenoyl-sn-glycero-3-phospho-1D-myo-inositol 4,5-bisphosphate + ATP = 1-octadecanoyl-2-(5Z,8Z,11Z,14Z-eicosatetraenoyl)-sn-glycero-3-phospho-(1D-myo-inositol 3,4,5-triphosphate) + ADP + H(+) [RHEA:43396]
Member: phosphatidylinositol-4,5-bisphosphate 3-kinase (EC 2.7.1.153); non-specific serine/threonine protein kinase (EC 2.7.11.1); phosphatidylinositol 3-kinase (EC 2.7.1.137). Genes: LOC114461561 (A0A8C5EPM0), LOC114479232 (A0A8C5ERR0)
  a 1,2-diacyl-sn-glycero-3-phospho-(1D-myo-inositol-4,5-bisphosphate) + ATP = a 1,2-diacyl-sn-glycero-3-phospho-(1D-myo-inositol-3,4,5-trisphosphate) + ADP + H(+) [RHEA:21292]
  L-seryl-[protein] + ATP = O-phospho-L-seryl-[protein] + ADP + H(+) [RHEA:17989]
  1-octadecanoyl-2-(5Z,8Z,11Z,14Z)-eicosatetraenoyl-sn-glycero-3-phospho-1D-myo-inositol 4,5-bisphosphate + ATP = 1-octadecanoyl-2-(5Z,8Z,11Z,14Z-eicosatetraenoyl)-sn-glycero-3-phospho-(1D-myo-inositol 3,4,5-triphosphate) + ADP + H(+) [RHEA:43396]
  a 1,2-diacyl-sn-glycero-3-phospho-(1D-myo-inositol) + ATP = a 1,2-diacyl-sn-glycero-3-phospho-(1D-myo-inositol-3-phosphate) + ADP + H(+) [RHEA:12709]
  1,2-dioctanoyl-sn-glycero-3-phospho-(1D-myo-inositol-4,5-bisphosphate) + ATP = 1,2-dioctanoyl-sn-glycero-3-phospho-(1D-myo-inositol-3,4,5-trisphosphate) + ADP + H(+) [RHEA:55632]
Member: phosphatidylinositol-4,5-bisphosphate 3-kinase (EC 2.7.1.153). Genes: pik3cb (A0A8C5EKI6), pik3cd (A0A8C5I1N3)
  a 1,2-diacyl-sn-glycero-3-phospho-(1D-myo-inositol-4,5-bisphosphate) + ATP = a 1,2-diacyl-sn-glycero-3-phospho-(1D-myo-inositol-3,4,5-trisphosphate) + ADP + H(+) [RHEA:21292]
  1-octadecanoyl-2-(5Z,8Z,11Z,14Z)-eicosatetraenoyl-sn-glycero-3-phospho-1D-myo-inositol 4,5-bisphosphate + ATP = 1-octadecanoyl-2-(5Z,8Z,11Z,14Z-eicosatetraenoyl)-sn-glycero-3-phospho-(1D-myo-inositol 3,4,5-triphosphate) + ADP + H(+) [RHEA:43396]
